Vitamin B6 metabolism - Serpentinimonas raichei
KEGG pathway cbaa00750
Organism: Serpentinimonas raichei (Prokaryotes > Bacteria > Betaproteobacteria > Serpentinimonas)
The steps and any description are KEGG's general ones. This genome's genes are matched to them by orthology.
Class: Metabolism > Metabolism of cofactors and vitamins

[Pyridoxal phosphate biosynthesis, erythrose-4P => pyridoxal-P (module M00124, partly present)]
Step 1: D-Erythrose 4-phosphate <=> 4-Phospho-D-erythronate. Reaction R01825. No gene is listed for this step.
Step 2: 4-Phospho-D-erythronate <=> 2-Oxo-3-hydroxy-4-phosphobutanoate. Reaction R04210. No gene is listed for this step.
Step 3: 2-Oxo-3-hydroxy-4-phosphobutanoate <=> O-Phospho-4-hydroxy-L-threonine. O-Phospho-4-hydroxy-L-threonine + 2-Oxoglutarate <=> 2-Oxo-3-hydroxy-4-phosphobutanoate + L-Glutamate (R05085, EC 2.6.1.52). Catalysed by phosphoserine aminotransferase: SRAA_1430.
Step 4: O-Phospho-4-hydroxy-L-threonine => 2-Amino-3-oxo-4-phosphonooxybutyrate. O-Phospho-4-hydroxy-L-threonine + NAD+ <=> 2-Amino-3-oxo-4-phosphonooxybutyrate + NADH + H+ (R05681, EC 1.1.1.262). Catalysed by 4-hydroxythreonine-4-phosphate dehydrogenase: pdxA (SRAA_1624).
Step 5: 2-Amino-3-oxo-4-phosphonooxybutyrate => 3-Amino-2-oxopropyl phosphate. 2-Amino-3-oxo-4-phosphonooxybutyrate <=> 3-Amino-2-oxopropyl phosphate + CO2 (R07406, EC 1.1.1.262). Catalysed by 4-hydroxythreonine-4-phosphate dehydrogenase: pdxA.
Step 6: 3-Amino-2-oxopropyl phosphate => Pyridoxine phosphate. 3-Amino-2-oxopropyl phosphate + 1-Deoxy-D-xylulose 5-phosphate <=> Pyridoxine phosphate + Orthophosphate + 2 H2O (R05838, EC 2.6.99.2). Catalysed by pyridoxine 5-phosphate synthase: SRAA_1707.
Step 7: Pyridoxine phosphate => Pyridoxal phosphate. Pyridoxine phosphate + Oxygen <=> Hydrogen peroxide + Pyridoxal phosphate (R00278, EC 1.4.3.5). Catalysed by pyridoxamine 5'-phosphate oxidase: pdxH (SRAA_1728).

[Further reactions]
  O-Phospho-4-hydroxy-L-threonine => 4-Hydroxy-L-threonine. O-Phospho-4-hydroxy-L-threonine + H2O <=> 4-Hydroxy-L-threonine + Orthophosphate (R05086, EC 4.2.3.1). Catalysed by threonine synthase: thrC (SRAA_0766).
  Pyridoxine <=> Pyridoxal. Pyridoxine + Oxygen <=> Pyridoxal + Hydrogen peroxide (R01711, EC 1.4.3.5). Catalysed by pyridoxamine 5'-phosphate oxidase: pdxH.
  Pyridoxamine phosphate => Pyridoxal phosphate. Pyridoxamine phosphate + H2O + Oxygen <=> Pyridoxal phosphate + Ammonia + Hydrogen peroxide (R00277, EC 1.4.3.5). Catalysed by pyridoxamine 5'-phosphate oxidase: pdxH.
  Pyridoxamine <=> Pyridoxal. Pyridoxamine + H2O + Oxygen <=> Pyridoxal + Ammonia + Hydrogen peroxide (R01710, EC 1.4.3.5). Catalysed by pyridoxamine 5'-phosphate oxidase: pdxH.
